Pathway: Galactose metabolism - Enterobacteriaceae bacterium S05
KEGG pathway ebu00052
Organism: Enterobacteriaceae bacterium S05 (Prokaryotes > Bacteria > Enterobacteria > unclassified Enterobacteriaceae)
Derived from the reference map by orthology, which does not show that the pathway is active here.
Class: Metabolism > Carbohydrate metabolism

## Galactose degradation, Leloir pathway, galactose => alpha-D-glucose-1P (module M00632, complete in this genome)
1) D-Galactose <=> alpha-D-Galactose (R10619, EC 5.1.3.3). Catalysed by aldose 1-epimerase: galM (CUC76_07540).
2) alpha-D-Galactose => alpha-D-Galactose 1-phosphate. ATP + alpha-D-Galactose <=> ADP + alpha-D-Galactose 1-phosphate (R01092, EC 2.7.1.6). Catalysed by galactokinase: CUC76_07535.
3) alpha-D-Galactose 1-phosphate + UDP-glucose <=> UDP-alpha-D-galactose + D-Glucose 1-phosphate. UDP-glucose + alpha-D-Galactose 1-phosphate <=> D-Glucose 1-phosphate + UDP-alpha-D-galactose (R00955, EC 2.7.7.12). Catalysed by UDPglucose--hexose-1-phosphate uridylyltransferase: CUC76_07530.
4) UDP-alpha-D-galactose <=> UDP-glucose. UDP-glucose <=> UDP-alpha-D-galactose (R00291, EC 5.1.3.2). Catalysed by UDP-glucose 4-epimerase: galE (CUC76_07525).

## Further reactions
* D-Tagatose 6-phosphate <=> D-Tagatose 1,6-bisphosphate. D-Tagatose 6-phosphate + ATP <=> D-Tagatose 1,6-bisphosphate + ADP (R03236, EC 2.7.1.11). Catalysed by 6-phosphofructokinase 1: pfkA (CUC76_15000), CUC76_15165; 6-phosphofructokinase 2: CUC76_25570.
* D-Tagatose 6-phosphate <=> D-Tagatose 1,6-bisphosphate. CTP + D-Tagatose 6-phosphate <=> CDP + D-Tagatose 1,6-bisphosphate (R03237, EC 2.7.1.11). Catalysed by 6-phosphofructokinase 1: pfkA, CUC76_15165; 6-phosphofructokinase 2: CUC76_25570.
* D-Tagatose 6-phosphate <=> D-Tagatose 1,6-bisphosphate. UTP + D-Tagatose 6-phosphate <=> UDP + D-Tagatose 1,6-bisphosphate (R03238, EC 2.7.1.11). Catalysed by 6-phosphofructokinase 1: pfkA, CUC76_15165; 6-phosphofructokinase 2: CUC76_25570.
* D-Tagatose 6-phosphate <=> D-Tagatose 1,6-bisphosphate. ITP + D-Tagatose 6-phosphate <=> IDP + D-Tagatose 1,6-bisphosphate (R03239, EC 2.7.1.11). Catalysed by 6-phosphofructokinase 1: pfkA, CUC76_15165; 6-phosphofructokinase 2: CUC76_25570.
* D-Galactose <=> D-Tagatose (R13545, EC 5.3.1.4). Catalysed by L-arabinose isomerase: CUC76_11350.
* Lactose => alpha-D-Glucose + D-Galactose. Lactose + H2O <=> alpha-D-Glucose + D-Galactose (R01678, EC 3.2.1.23). Catalysed by evolved beta-galactosidase subunit alpha: CUC76_18780; evolved beta-galactosidase subunit beta: CUC76_18775.
* alpha-D-Glucose <=> alpha-D-Glucose 6-phosphate. ATP + alpha-D-Glucose <=> ADP + alpha-D-Glucose 6-phosphate (R01786, EC 2.7.1.2). Catalysed by glucokinase: CUC76_22605.
* Galactan => D-Galactose. Galactan + H2O <=> D-Galactose + Galactan (R01105, EC 3.2.1.23). Catalysed by beta-galactosidase: CUC76_09415, CUC76_12995.
* alpha-D-Galactosyl-(1->3)-1D-myo-inositol <=> D-Galactose + myo-Inositol. alpha-D-Galactosyl-(1->3)-1D-myo-inositol + H2O <=> myo-Inositol + D-Galactose (R01194, EC 3.2.1.22). Catalysed by alpha-galactosidase: CUC76_13545; alpha-galactosidase: CUC76_15110.
* Raffinose => Sucrose. Raffinose + H2O <=> D-Galactose + Sucrose (R01103, EC 3.2.1.22). Catalysed by alpha-galactosidase: CUC76_13545; alpha-galactosidase: CUC76_15110.
* Sucrose => D-Glucose + D-Fructose. Sucrose + H2O <=> D-Fructose + D-Glucose (R00801, EC 3.2.1.20, 3.2.1.26). Catalysed by alpha-glucosidase: CUC76_07070, CUC76_09870; beta-fructofuranosidase: CUC76_08905, CUC76_19990.
* Raffinose => Melibiose. Raffinose + H2O <=> Melibiose + D-Fructose (R02410, EC 3.2.1.26). Catalysed by beta-fructofuranosidase: CUC76_08905, CUC76_19990.
* Melibiose => D-Galactose + D-Glucose. Melibiose + H2O <=> D-Galactose + D-Glucose (R01101, EC 3.2.1.22). Catalysed by alpha-galactosidase: CUC76_13545; alpha-galactosidase: CUC76_15110.
* Stachyose => D-Galactose + Raffinose. Stachyose + H2O <=> Raffinose + D-Galactose (R03634, EC 3.2.1.22). Catalysed by alpha-galactosidase: CUC76_13545; alpha-galactosidase: CUC76_15110.
* Stachyose => D-Gal alpha 1->6D-Gal alpha 1->6D-Glucose. Stachyose + H2O <=> D-Gal alpha 1->6D-Gal alpha 1->6D-Glucose + D-Fructose (R03635, EC 3.2.1.26). Catalysed by beta-fructofuranosidase: CUC76_08905, CUC76_19990.
* D-Gal alpha 1->6D-Gal alpha 1->6D-Glucose => Melibiose + D-Galactose. D-Gal alpha 1->6D-Gal alpha 1->6D-Glucose + H2O <=> D-Galactose + Melibiose (R05549, EC 3.2.1.22). Catalysed by alpha-galactosidase: CUC76_13545; alpha-galactosidase: CUC76_15110.
* D-Glucose 1-phosphate <=> UDP-glucose. UTP + D-Glucose 1-phosphate <=> Diphosphate + UDP-glucose (R00289, EC 2.7.7.9). Catalysed by UTP--glucose-1-phosphate uridylyltransferase: CUC76_23910, galU (CUC76_25470).
* D-Glucose 1-phosphate <=> alpha-D-Glucose 6-phosphate (R00959, EC 5.4.2.2). Catalysed by phosphoglucomutase: CUC76_07805.
* 3-beta-D-Galactosyl-sn-glycerol <=> Glycerol + D-Galactose. 3-beta-D-Galactosyl-sn-glycerol + H2O <=> D-Galactose + Glycerol (R01104, EC 3.2.1.22). Catalysed by alpha-galactosidase: CUC76_13545; alpha-galactosidase: CUC76_15110.
* Epimelibiose <=> D-Mannose + D-Galactose. Epimelibiose + H2O <=> D-Mannose + D-Galactose (R01329, EC 3.2.1.22). Catalysed by alpha-galactosidase: CUC76_13545; alpha-galactosidase: CUC76_15110.
* Melibiitol <=> D-Sorbitol + D-Galactose. Melibiitol + H2O <=> D-Sorbitol + D-Galactose (R02926, EC 3.2.1.22). Catalysed by alpha-galactosidase: CUC76_13545; alpha-galactosidase: CUC76_15110.

## Modules complete in this genome
* Galactose degradation, Leloir pathway, galactose => alpha-D-glucose-1P (M00632)
* UDP-Gal biosynthesis, Gal => UDP-Gal (M00554)
